A KEGG organism pathway
Organism: Pyrococcus woesei (Prokaryotes > Archaea > Methanobacteriota > Pyrococcus)
Derived from the reference map by orthology, which does not show that the pathway is active here.
Only part of this genome's gene assignments is listed here.

## Reactions
* 4-Phospho-L-aspartate => L-Aspartate 4-semialdehyde. L-Aspartate 4-semialdehyde + Orthophosphate + NADP+ <=> 4-Phospho-L-aspartate + NADPH + H+ (R02291, EC 1.2.1.11). Catalysed by aspartate-semialdehyde dehydrogenase: asd (ACMFNG_07945).
* L-Homoserine => O-Phospho-L-homoserine. ATP + L-Homoserine <=> ADP + O-Phospho-L-homoserine (R01771, EC 2.7.1.39). Catalysed by homoserine kinase: ACMFNG_07935.
* Glycine <=> L-Serine. 5,10-Methylenetetrahydrofolate + Glycine + H2O <=> Tetrahydrofolate + L-Serine (R00945, EC 2.1.2.1). Catalysed by glycine hydroxymethyltransferase: glyA (ACMFNG_01480).
* [Protein]-S8-aminomethyldihydrolipoyllysine + Tetrahydrofolate <=> Dihydrolipoylprotein + 5,10-Methylenetetrahydrofolate + Ammonia (R04125, EC 2.1.2.10). Catalysed by glycine cleavage system T protein (aminomethyltransferase): gcvT (ACMFNG_09570).
* L-Threonine => L-2-Amino-3-oxobutanoic acid. L-Threonine + NAD+ <=> L-2-Amino-3-oxobutanoic acid + NADH + H+ (R01465, EC 1.1.1.103). Catalysed by threonine 3-dehydrogenase: tdh (ACMFNG_07630).
* L-Serine => L-Tryptophan. L-Serine + Indoleglycerol phosphate <=> L-Tryptophan + D-Glyceraldehyde 3-phosphate + H2O (R02722, EC 4.2.1.20). Catalysed by tryptophan synthase alpha chain: trpA (ACMFNG_01190).
* 2-Phospho-D-glycerate <=> 3-Phospho-D-glycerate (R01518, EC 5.4.2.12). Catalysed by 2,3-bisphosphoglycerate-independent phosphoglycerate mutase: ACMFNG_02400.

## Other genes on the map
* gcvH (ACMFNG_00050): glycine cleavage system H protein [K02437]

Name of this pathway: Glycine, serine and threonine metabolism - Pyrococcus woesei
KEGG pathway pwe00260
Class: Metabolism > Amino acid metabolism

Serine is derived from 3-phospho-D-glycerate, an intermediate of glycolysis, and glycine is derived from serine. Threonine is an essential amino acid, which animals cannot synthesize. In bacteria and plants, threonine is derived from aspartate.
